Nitrogen metabolism - Azoarcus sp. DD4
KEGG pathway azr00910
Organism: Azoarcus sp. DD4 (Prokaryotes > Bacteria > Betaproteobacteria > Azoarcus)
Derived from the reference map by orthology, which does not show that the pathway is active here.
Class: Metabolism > Energy metabolism

## Assimilatory nitrate reduction, nitrate => ammonia (module M00531, complete in this genome)
(1) Nitrate <=> Nitrite. Nitrite + Acceptor + H2O <=> Nitrate + Reduced acceptor (R00798, EC 1.7.99.-). Catalysed by assimilatory nitrate reductase catalytic subunit: CJ010_05675; nitrate reductase (cytochrome): CJ010_24705; nitrate reductase (cytochrome), electron transfer subunit: CJ010_24690.
(2) Nitrite => Ammonia. Ammonia + 3 NAD+ + 2 H2O <=> Nitrite + 3 NADH + 3 H+ (R00787, EC 1.7.1.15, 1.7.1.4). Catalysed by nitrite reductase (NADH) large subunit: CJ010_07065; nitrite reductase (NADH) small subunit: nirD (CJ010_07070); nitrite reductase [NAD(P)H] small subunit: nirD (CJ010_05670); nitrite reductase [NAD(P)H] large subunit: CJ010_05665. Alternatively: Ammonia + 3 NADP+ + 2 H2O <=> Nitrite + 3 NADPH + 3 H+ (R00789, EC 1.7.1.4). Catalysed by nitrite reductase [NAD(P)H] small subunit: nirD; nitrite reductase [NAD(P)H] large subunit: CJ010_05665.

## Denitrification, nitrate => nitrogen (module M00529, partly present)
(1) Nitrate <=> Nitrite. Reaction R00798 (CJ010_05675, CJ010_24705, CJ010_24690), as in step 1 of module M00531.
  Alternative to step 1: Nitrate => Nitrite. 2 Ferrocytochrome + Nitrate <=> 2 Ferricytochrome + Nitrite + H2O (R03071, EC 1.9.6.1). Catalysed by nitrate reductase (cytochrome): CJ010_24705.
(2) Nitrite => Nitric oxide. Reaction R00783 or R00785. No gene is listed for this step.
(3) Nitric oxide => Nitrous oxide. 2 Nitric oxide + 2 Ferrocytochrome c + 2 H+ <=> Nitrous oxide + 2 Ferricytochrome c + H2O (R00294, EC 1.7.2.5). Catalysed by nitric oxide reductase subunit C: CJ010_19090; nitric oxide reductase subunit B: CJ010_19095.
(4) Nitrous oxide => Nitrogen. Nitrogen + 2 Ferricytochrome c + H2O <=> Nitrous oxide + 2 Ferrocytochrome c + 2 H+ (R02804, EC 1.7.2.4). Catalysed by nitrous-oxide reductase: CJ010_19240.

## Further reactions
  Nitrogen => Ammonia. 16 ATP + Nitrogen + 8 Reduced ferredoxin + 8 H+ + 16 H2O <=> 16 Orthophosphate + 16 ADP + 8 Oxidized ferredoxin + 2 Ammonia + Hydrogen (R05185, EC 1.18.6.1). Catalysed by nitrogenase molybdenum-iron protein alpha chain: nifD (CJ010_03565); nitrogenase iron protein NifH: nifH (CJ010_03560); nitrogenase molybdenum-iron protein beta chain: nifK (CJ010_03570).
  Ammonia => Hydroxylamine. Ammonia + Oxygen + Ubiquinol <=> Hydroxylamine + H2O + Ubiquinone (R00148, EC 1.14.99.39). Catalysed by methane/ammonia monooxygenase subunit B: CJ010_10960; methane/ammonia monooxygenase subunit C: CJ010_10950.
  Ammonia => L-Glutamine. ATP + L-Glutamate + Ammonia <=> ADP + Orthophosphate + L-Glutamine (R00253, EC 6.3.1.2). Catalysed by glutamine synthetase: CJ010_07340.
  L-Glutamate <=> Ammonia. L-Glutamate + NADP+ + H2O <=> 2-Oxoglutarate + Ammonia + NADPH + H+ (R00248, EC 1.4.1.13). Catalysed by glutamate synthase (NADPH) large chain: CJ010_22305; glutamate synthase (NADPH) small chain: gltD (CJ010_22300).
  L-Glutamine => L-Glutamate. 2 L-Glutamate + NADP+ <=> L-Glutamine + 2-Oxoglutarate + NADPH + H+ (R00114, EC 1.4.1.13). Catalysed by glutamate synthase (NADPH) large chain: CJ010_22305; glutamate synthase (NADPH) small chain: gltD.
  CO2 => HCO3-. HCO3- + H+ <=> CO2 + H2O (R10092, EC 4.2.1.1). Catalysed by carbonic anhydrase: CJ010_24930; carbonic anhydrase: CJ010_05125.
  HCO3- + Cyanate => Carbamate. Cyanate + H+ + HCO3- <=> CO2 + Carbamate (R03546, EC 4.2.1.104). Catalysed by cyanate lyase: cynS (CJ010_22120).
  2-Nitropropane => Nitrite. Ethylnitronate + Oxygen + Reduced FMN <=> Acetaldehyde + Nitrite + FMN + H2O (R00025, EC 1.13.12.16). Catalysed by nitronate monooxygenase: CJ010_23890, CJ010_02005, CJ010_24075.
  Nitrile => Ammonia. Nitrile + 2 H2O <=> Carboxylate + Ammonia (R00540, EC 3.5.5.1). Catalysed by nitrilase: CJ010_16130, CJ010_15460.

## Other genes on the map
  CJ010_07850: MFS transporter [K02575]
  CJ010_22135: nitrate ABC transporter substrate-binding protein [K15576]
  CJ010_05640: nitrate transporter [K15576]
  ntrB (CJ010_22130): nitrate ABC transporter, permease protein [K15577]
  ntrB (CJ010_05645): nitrate ABC transporter, permease protein [K15577]
  CJ010_22125: nitrate/sulfonate/bicarbonate ABC transporter ATP-binding protein [K15578; EC 7.3.2.4]
  CJ010_05650: nitrate ABC transporter ATP-binding protein [K15578; EC 7.3.2.4]
  CJ010_10955: hypothetical protein [K10944; EC 1.14.18.3]

## Modules complete in this genome
  Assimilatory nitrate reduction, nitrate => ammonia (M00531)
  Dissimilatory nitrate reduction, nitrate => ammonia (M00530)
  Nitrogen fixation, nitrogen => ammonia (M00175)
